Pathway: Homologous recombination - Aliiphycobium algicola
KEGG pathway aalc03440
Organism: Aliiphycobium algicola (Prokaryotes > Bacteria > Alphaproteobacteria > Aliiphycobium)
The steps and any description are KEGG's general ones. This genome's genes are matched to them by orthology.
Only part of this genome's gene assignments is listed here.
Class: Genetic Information Processing > Replication and repair

[Genes]
- pnp (U5922_012600): polyribonucleotide nucleotidyltransferase [K00962; EC 2.7.7.8]
- dnaN (U5922_016640): DNA polymerase III subunit beta [K02338; EC 2.7.7.7]
- recA (U5922_007835): recombination protein RecA [K03553]
- recG (U5922_006130): ATP-dependent DNA helicase RecG [K03655; EC 5.6.2.4]
